Pathway: Streptomycin biosynthesis - Neorickettsia helminthoeca
KEGG pathway nhm00521
Organism: Neorickettsia helminthoeca (Prokaryotes > Bacteria > Alphaproteobacteria > Neorickettsia)
Derived from the reference map by orthology, which does not show that the pathway is active here.
Only part of this genome's gene assignments is listed here.
Class: Metabolism > Biosynthesis of other secondary metabolites

[Reactions]
- 1D-myo-Inositol 3-phosphate => myo-Inositol. 1D-myo-Inositol 3-phosphate + H2O <=> myo-Inositol + Orthophosphate (R01187, EC 3.1.3.25). Catalysed by myo-inositol-1(or 4)-monophosphatase: NHE_0759.
